Fatty Acid Degradation in Streptomyces venezuelae ATCC 15439
Subsystem of EMBL GEMs Streptomyces venezuelae ATCC 15439, a genome-scale metabolic model of Streptomyces venezuelae ATCC 15439. It holds 3 reactions and 7 genes.
The model file names no subsystems; reactions are grouped by the subsystem or pathway that their identifiers have in BiGG, VMH, KEGG or MetaCyc, so a group may be only a fragment of its pathway.

- Crotonoyl-CoA + H+ + NADH → Butanoyl-CoA + NAD+ in the cytosol. Acyl-CoA dehydrogenase (butanoyl-CoA) (EC 1.3.99.2), encoded by WP_055643342.1 or WP_055644392.1 or WP_079037938.1.
- H+ + Trans-Hex-2-enoyl-CoA + NADH → Hexanoyl-CoA (n-C6:0CoA) + NAD+ in the cytosol. Acyl-CoA dehydrogenase (hexanoyl-CoA) (EC 1.3.1.44), encoded by WP_055644392.1 or WP_079037938.1.
- ATP + CoA + Tetradecanoate (n-C14:0) → AMP + Diphosphate + Tetradecanoyl-CoA (n-C14:0CoA) in the cytosol. Fatty acid  CoA ligase  tetradecanoate, encoded by WP_055639771.1 or WP_055640674.1 or WP_055643304.1 or WP_055644939.1.

Genes: WP_055643342.1, WP_055644392.1, WP_079037938.1, WP_055639771.1, WP_055640674.1, WP_055643304.1, WP_055644939.1